Adenosylcobalamin biosynthesis in Crenothrix polyspora

Class: Cofactor biosynthesis. Proteins placed by automatic annotation (unreviewed entries).

Sub-pathway: adenosylcobalamin from cob(II)yrinate a,c-diamide
Step 2 of 7: corrinoid adenosyltransferase (EC 2.5.1.17). Genes: cobO (CRENPOLYSF2_90002, A0A1R4HIT0)
  2 cob(II)yrinate a,c diamide + reduced [electron-transfer flavoprotein] + 2 ATP = 2 adenosylcob(III)yrinate a,c-diamide + 2 triphosphate + oxidized [electron-transfer flavoprotein] + 3 H(+) [RHEA:11528]
  2 cob(II)alamin + reduced [electron-transfer flavoprotein] + 2 ATP = 2 adenosylcob(III)alamin + 2 triphosphate + oxidized [electron-transfer flavoprotein] + 3 H(+) [RHEA:28671]
Step 2 of 7: corrinoid adenosyltransferase (EC 2.5.1.17). Genes: cobO (CRENPOLYSF1_270048, A0A1R4H7W8)
  2 cob(II)alamin + reduced [electron-transfer flavoprotein] + 2 ATP = 2 adenosylcob(III)alamin + 2 triphosphate + oxidized [electron-transfer flavoprotein] + 3 H(+) [RHEA:28671]
  2 cob(II)yrinate a,c diamide + reduced [electron-transfer flavoprotein] + 2 ATP = 2 adenosylcob(III)yrinate a,c-diamide + 2 triphosphate + oxidized [electron-transfer flavoprotein] + 3 H(+) [RHEA:11528]
Step 5 of 7: adenosylcobinamide-phosphate guanylyltransferase (EC 2.7.7.62); adenosylcobinamide kinase (EC 2.7.1.156). Genes: CRENPOLYSF1_140052 (A0A1R4H2P0)
  adenosylcob(III)inamide phosphate + GTP + H(+) = adenosylcob(III)inamide-GDP + diphosphate [RHEA:22712]
  adenosylcob(III)inamide + ATP = adenosylcob(III)inamide phosphate + ADP + H(+) [RHEA:15769]
  adenosylcob(III)inamide + GTP = adenosylcob(III)inamide phosphate + GDP + H(+) [RHEA:15765]
Step 7 of 7: adenosylcobinamide-GDP ribazoletransferase (EC 2.7.8.26). Genes: cobS (CRENPOLYSF1_50054, A0A1R4HCM6)
  alpha-ribazole + adenosylcob(III)inamide-GDP = adenosylcob(III)alamin + GMP + H(+) [RHEA:16049]
  alpha-ribazole 5'-phosphate + adenosylcob(III)inamide-GDP = adenosylcob(III)alamin 5'-phosphate + GMP + H(+) [RHEA:23560]
Step 7 of 7: adenosylcobinamide-GDP ribazoletransferase (EC 2.7.8.26). Genes: cobS (CRENPOLYSF2_650004, A0A1R4HHA9)
  alpha-ribazole 5'-phosphate + adenosylcob(III)inamide-GDP = adenosylcob(III)alamin 5'-phosphate + GMP + H(+) [RHEA:23560]
  alpha-ribazole + adenosylcob(III)inamide-GDP = adenosylcob(III)alamin + GMP + H(+) [RHEA:16049]

Sub-pathway: precorrin-2 from uroporphyrinogen III
Step 1 of 1: uroporphyrinogen-III C-methyltransferase (EC 2.1.1.107); precorrin-2 dehydrogenase (EC 1.3.1.76); sirohydrochlorin ferrochelatase (EC 4.99.1.4). Genes: cysG (CRENPOLYSF2_1790011, A0A1R4H364), cysG (CRENPOLYSF1_80035, A0A1R4HI52)
  uroporphyrinogen III + 2 S-adenosyl-L-methionine = precorrin-2 + 2 S-adenosyl-L-homocysteine + H(+) [RHEA:32459]
  precorrin-2 + NAD(+) = sirohydrochlorin + NADH + 2 H(+) [RHEA:15613]
  siroheme + 2 H(+) = sirohydrochlorin + Fe(2+) [RHEA:24360]

Not placed at a step:
Other members. Genes: cobQ (CRENPOLYSF1_280021, A0A1R4H8B5), cobD (CRENPOLYSF1_660018, A0A1R4HH58)
